# Renal cell carcinoma - Phodopus roborovskii (desert hamster)
KEGG pathway prob05211
Organism: Phodopus roborovskii (desert hamster) (Eukaryotes > Animals > Mammals > Rodents)
Projected from a reference pathway through KEGG orthologs, so not all of it need apply to this organism.
Class: Human Diseases > Cancer: specific types

Interactions and regulation (reference wiring, genes placed by orthology):
* Key: -> activation, -| inhibition, => induced expression, =| repressed expression, --- binding, -+- dissociation, ..> indirect effect, -/- lost interaction, ... state change.
* Crebbp/Ep300 --- Hif1a/Epas1
* Hif1a/Epas1 => Slc2a1; Vegfa; Tgfb1/Tgfb2/Tgfb3; Pdgfb; Tgfa
* Egln3/Egln1/Egln2 -> Hif1a/Epas1
* Arnt/Arnt2 --- Hif1a/Epas1
* Hgf -> Met
* Met -> Gab1 (phosphorylation)
* Met -> Grb2
* Grb2 -> Sos1/Sos2
* Gab1 -> Pik3cd group (Pik3cd, Pik3ca, Pik3cb, Pik3r2, Pik3r1, Pik3r3); Crk/Crkl; Ptpn11; Grb2
* Ptpn11 ..> Mapk1/Mapk3/127216731 [ERK]
* Mapk1/Mapk3/127216731 [ERK] -> Ets1; Jun (phosphorylation)
* Crk/Crkl -> Rapgef1
* Rapgef1 -> Rap1a/Rap1b
* Pik3cd group ..> Akt3/Akt1/Akt2
* Akt3/Akt1/Akt2 -| Bad
* Braf/Raf1 -> Map2k1/Map2k2 (phosphorylation)
* Map2k1/Map2k2 -> Mapk1/Mapk3/127216731 [ERK] (phosphorylation)
* Rac1 -> Pak1 group (Pak1, Pak2, Pak3, Pak4, Pak5, Pak6)
* Cdc42 -> Pak1 group
* Fumarate -| Egln3/Egln1/Egln2

Genes:
* Pik3cd (127213428): phosphatidylinositol 4,5-bisphosphate 3-kinase catalytic subunit delta isoform [K00922; EC 2.7.1.153]
* Pik3ca (127223328): phosphatidylinositol 4,5-bisphosphate 3-kinase catalytic subunit alpha isoform isoform X1 [K00922; EC 2.7.1.153]
* Pik3cb (127238024): phosphatidylinositol 4,5-bisphosphate 3-kinase catalytic subunit beta isoform [K00922; EC 2.7.1.153]
* Fh (127223655): fumarate hydratase, mitochondrial [K01679; EC 4.2.1.2]
* Bad (127228773): bcl2-associated agonist of cell death isoform X1 [K02158]
* Pik3r2 (127217216): phosphatidylinositol 3-kinase regulatory subunit beta [K02649]
* Pik3r1 (127220972): phosphatidylinositol 3-kinase regulatory subunit alpha [K02649]
* Pik3r3 (127225197): phosphatidylinositol 3-kinase regulatory subunit gamma isoform X1 [K02649]
* Ets1 (127231475): C-ets-1 [K02678]
* Hras (127228530): GTPase HRas [K02833]
* Sos1 (127217013): son of sevenless homolog 1 [K03099]
* Sos2 (127230645): son of sevenless homolog 2 isoform X1 [K03099]
* Rbx1 (127225828): E3 ubiquitin-protein ligase RBX1 [K03868; EC 2.3.2.32]
* Cul2 (127237462): cullin 2 [K03870]
* Vhl (127236149): von Hippel-Lindau disease tumor supressor [K03871]
* Eloc (127231069): elongin-C [K03872]
* Elob (127219589): elongin-B [K03873]
* Rap1a (127233056): ras-related protein Rap-1A [K04353]
* Grb2 (127219174): growth factor receptor-bound protein 2 [K04364]
* Braf (127214235): serine/threonine-protein kinase B-raf [K04365; EC 2.7.11.1]
* Raf1 (127236205): RAF proto-oncogene serine/threonine-protein kinase isoform X1 [K04366; EC 2.7.11.1]
* Map2k1 (127231875): dual specificity mitogen-activated protein kinase kinase 1 isoform X1 [K04368; EC 2.7.12.2]
* Map2k2 (127216563): dual specificity mitogen-activated protein kinase kinase 2 [K04369; EC 2.7.12.2]
* 127216731: mitogen-activated protein kinase 1 [K04371; EC 2.7.11.24]
* Mapk1 (127226948): mitogen-activated protein kinase 1 [K04371; EC 2.7.11.24]
* Mapk3 (127228340): mitogen-activated protein kinase 3 isoform X1 [K04371; EC 2.7.11.24]
* Rac1 (127237270): ras-related C3 botulinum toxin substrate 1 isoform X1 [K04392]
* Cdc42 (127213370): cell division control protein 42 homolog isoform X1 [K04393]
* Pak1 (127227928): serine/threonine-protein kinase PAK 1 [K04409; EC 2.7.11.1]
* Pak2 (127227067): serine/threonine-protein kinase PAK 2 [K04410; EC 2.7.11.1]
* Crk (127218905): adapter molecule crk isoform X1 [K04438]
* Crkl (127226930): crk-like protein [K04438]
* Jun (127224952): transcription factor Jun [K04448]
* Akt3 (127223664): RAC-gamma serine/threonine-protein kinase isoform X1 [K04456; EC 2.7.11.1]
* Akt1 (127231187): RAC-alpha serine/threonine-protein kinase [K04456; EC 2.7.11.1]
* Akt2 (127239025): RAC-beta serine/threonine-protein kinase [K04456; EC 2.7.11.1]
* Crebbp (127219616): CREB-binding protein isoform X1 [K04498; EC 2.3.1.48]
* Ep300 (127225831): histone acetyltransferase p300 isoform X1 [K04498; EC 2.3.1.48]
* Met (127215335): hepatocyte growth factor receptor [K05099; EC 2.7.10.1]
* Vegfa (127236801): vascular endothelial growth factor A [K05448]
* Hgf (127214533): hepatocyte growth factor isoform X1 [K05460]
* Pak3 (127217131): serine/threonine-protein kinase PAK 3 [K05733; EC 2.7.11.1]
* Pak4 (127238823): LOW QUALITY PROTEIN: serine/threonine-protein kinase PAK 4 [K05734; EC 2.7.11.1]
* Pak6 (127221649): serine/threonine-protein kinase PAK 6 [K05735; EC 2.7.11.1]
* Pak5 (127221388): serine/threonine-protein kinase PAK 5 [K05736; EC 2.7.11.1]
* Rapgef1 (127222690): rap guanine nucleotide exchange factor 1 isoform X1 [K06277]
* Cdkn1a (127224199): cyclin-dependent kinase inhibitor 1 [K06625]
* Ptpn11 (127216041): tyrosine-protein phosphatase non-receptor type 11 isoform X1 [K07293; EC 3.1.3.48]
* Slc2a1 (127225264): solute carrier family 2, facilitated glucose transporter member 1 [K07299]
* Kras (127213087): GTPase KRas isoform X1 [K07827]
* Nras (127233129): GTPase NRas [K07828]
* Rap1b (127215719): Ras-related protein Rap-1B [K07836]
* Hif1a (127230692): hypoxia-inducible factor 1-alpha isoform X1 [K08268]
* Tgfa (127214725): LOW QUALITY PROTEIN: protransforming growth factor alpha [K08774]
* Epas1 (127214919): hypoxia-inducible factor 2 alpha [K09095]
* Arnt (127232980): aryl hydrocarbon receptor nuclear translocator [K09097]
* Tfe3 (127218646): transcription factor E3 [K09105]
* Egln3 (127230593): prolyl hydroxylase EGLN3 [K09592; EC 1.14.11.29]
* Egln1 (127234639): egl nine homolog 1 isoform X1 [K09592; EC 1.14.11.29]
* Egln2 (127238382): prolyl hydroxylase EGLN2 isoform X1 [K09592; EC 1.14.11.29]
* Gab1 (127237474): GRB2-associated-binding protein 1 [K09593]
* Flcn (127219206): folliculin [K09594]
* Prcc (127232606): proline-rich protein PRCC [K13105]
* Tgfb1 (127238425): transforming growth factor beta-1 proprotein [K13375]
* Tgfb2 (127223750): transforming growth factor beta-2 proprotein isoform X1 [K13376]
* Tgfb3 (127230997): transforming growth factor beta-3 [K13377]
* Arnt2 (127238093): aryl hydrocarbon receptor nuclear translocator 2 [K15589]
* Pdgfb (127225799): platelet-derived growth factor subunit B isoform X1 [K17386]
